Heme A biosynthesis in Novosphingobium sediminis

Class: Porphyrin-containing compound metabolism. Proteins placed by automatic annotation (unreviewed entries).

Sub-pathway: heme A from heme O
Step 1 of 1: heme a synthase (EC 1.17.99.9). Genes: ctaA (NSE01_13990, A0A512AIQ4)
  Fe(II)-heme o + 2 A + H2O = Fe(II)-heme a + 2 AH2 [RHEA:63388]
